L-methionine biosynthesis via de novo pathway in Bifidobacterium avesanii

Class: Amino-acid biosynthesis. Proteins placed by automatic annotation (unreviewed entries).

Sub-pathway: L-homoserine from L-aspartate
Step 1 of 3: aspartate kinase (EC 2.7.2.4). Genes: GFD22_01925 (A0A7K3TF89), GFD22_01930 (A0A7K3TFE7)
  L-aspartate + ATP = 4-phospho-L-aspartate + ADP [RHEA:23776]
Step 3 of 3: homoserine dehydrogenase (EC 1.1.1.3). Genes: GFD22_08485 (A0A7K3TIV1)
  L-homoserine + NAD(+) = L-aspartate 4-semialdehyde + NADH + H(+) [RHEA:15757]
  L-homoserine + NADP(+) = L-aspartate 4-semialdehyde + NADPH + H(+) [RHEA:15761]

Sub-pathway: L-methionine from L-homocysteine (MetE route)
Step 1 of 1: 5-methyltetrahydropteroyltriglutamate--homocysteine S-methyltransferase (EC 2.1.1.14). Genes: metE (GFD22_04345, A0A7K3TGI0)
  5-methyltetrahydropteroyltri-L-glutamate + L-homocysteine = tetrahydropteroyltri-L-glutamate + L-methionine [RHEA:21196]

Sub-pathway: O-acetyl-L-homoserine from L-homoserine
Step 1 of 1: homoserine O-acetyltransferase (EC 2.3.1.31). Genes: metAA (GFD22_08580, A0A7K3TJW5)
  L-homoserine + acetyl-CoA = O-acetyl-L-homoserine + CoA [RHEA:13701]
